Urea cycle in Chroicocephalus maculipennis

Class: Nitrogen metabolism. Proteins placed by automatic annotation (unreviewed entries).

Sub-pathway: (N(omega)-L-arginino)succinate from L-aspartate and L-citrulline
Step 1 of 1: argininosuccinate synthase (EC 6.3.4.5). Genes: Ass1 (CHRMAC_R11832, A0A7K5NFJ2)
  L-citrulline + L-aspartate + ATP = 2-(N(omega)-L-arginino)succinate + AMP + diphosphate + H(+) [RHEA:10932]
